A KEGG organism pathway
Organism: Novibacillus thermophilus (Prokaryotes > Bacteria > Bacilli > Novibacillus)
Projected from a reference pathway through KEGG orthologs, so not all of it need apply to this organism.

## Reaction sequence 1 (genes listed for only part of it)
Step 1: Malonyl-[acyl-carrier protein] => Malonyl-[acp] methyl ester. Reaction R09543. No gene is listed for this step.
Step 2: Malonyl-[acp] methyl ester => 3-Ketoglutaryl-[acp] methyl ester. Malonyl-[acp] methyl ester + Malonyl-[acyl-carrier protein] <=> 3-Ketoglutaryl-[acp] methyl ester + CO2 + Acyl-carrier protein (R10115, EC 2.3.1.179). Catalysed by 3-oxoacyl-[acyl-carrier-protein] synthase II: B0W44_07075.
Step 3: 3-Ketoglutaryl-[acp] methyl ester => 3-Hydroxyglutaryl-[acp] methyl ester. 3-Ketoglutaryl-[acp] methyl ester + NADPH + H+ <=> 3-Hydroxyglutaryl-[acp] methyl ester + NADP+ (R10116, EC 1.1.1.100). Catalysed by 3-oxoacyl-[acyl-carrier protein] reductase: fabG (B0W44_08890), B0W44_14805, B0W44_11220, B0W44_07065.
Step 4: 3-Hydroxyglutaryl-[acp] methyl ester => Enoylglutaryl-[acp] methyl ester. 3-Hydroxyglutaryl-[acp] methyl ester <=> Enoylglutaryl-[acp] methyl ester + H2O (R10117, EC 4.2.1.59). Catalysed by 3-hydroxyacyl-[acyl-carrier-protein] dehydratase: B0W44_16885.
Step 5: Enoylglutaryl-[acp] methyl ester => Glutaryl-[acp] methyl ester. Enoylglutaryl-[acp] methyl ester + NADPH + H+ <=> Glutaryl-[acp] methyl ester + NADP+ (R10118, EC 1.3.1.10). Catalysed by enoyl-[acyl-carrier protein] reductase I: B0W44_08485.
Step 6: Glutaryl-[acp] methyl ester => 3-Ketopimeloyl-[acp] methyl ester. Glutaryl-[acp] methyl ester + Malonyl-[acyl-carrier protein] <=> 3-Ketopimeloyl-[acp] methyl ester + CO2 + Acyl-carrier protein (R10119, EC 2.3.1.179). Catalysed by 3-oxoacyl-[acyl-carrier-protein] synthase II: B0W44_07075.
Step 7: 3-Ketopimeloyl-[acp] methyl ester => 3-Hydroxypimeloyl-[acp] methyl ester. 3-Ketopimeloyl-[acp] methyl ester + NADPH + H+ <=> 3-Hydroxypimeloyl-[acp] methyl ester + NADP+ (R10120, EC 1.1.1.100). Catalysed by 3-oxoacyl-[acyl-carrier protein] reductase: fabG, B0W44_14805, B0W44_11220, B0W44_07065.
Step 8: 3-Hydroxypimeloyl-[acp] methyl ester => Enoylpimeloyl-[acp] methyl ester. 3-Hydroxypimeloyl-[acp] methyl ester <=> Enoylpimeloyl-[acp] methyl ester + H2O (R10121, EC 4.2.1.59). Catalysed by 3-hydroxyacyl-[acyl-carrier-protein] dehydratase: B0W44_16885.
Step 9: Enoylpimeloyl-[acp] methyl ester => Pimeloyl-[acyl-carrier protein] methyl ester. Enoylpimeloyl-[acp] methyl ester + NADPH + H+ <=> Pimeloyl-[acyl-carrier protein] methyl ester + NADP+ (R10122, EC 1.3.1.10). Catalysed by enoyl-[acyl-carrier protein] reductase I: B0W44_08485.
Step 10: Pimeloyl-[acyl-carrier protein] methyl ester => Pimeloyl-[acyl-carrier protein]. Reaction R09725. No gene is listed for this step.

## Further reactions
  Biotin => Biotinyl-5'-AMP. ATP + Biotin <=> Diphosphate + Biotinyl-5'-AMP (R01074, EC 6.3.4.15). Catalysed by BirA family transcriptional regulator, biotin operon repressor / biotin---[acetyl-CoA-carboxylase] ligase: B0W44_14215.
  Biotinyl-5'-AMP => Holo-[carboxylase]. Biotinyl-5'-AMP + Apo-[carboxylase] <=> AMP + Holo-[carboxylase] (R05145, EC 6.3.4.15). Catalysed by BirA family transcriptional regulator, biotin operon repressor / biotin---[acetyl-CoA-carboxylase] ligase: B0W44_14215.

The pathway described above: Biotin metabolism - Novibacillus thermophilus
KEGG pathway ntr00780
Class: Metabolism > Metabolism of cofactors and vitamins
